Organism: Paenibacillus bovis. Proteins placed by automatic annotation (unreviewed entries).

Sub-pathway: L-serine from 3-phospho-D-glycerate
Step 1 of 3: phosphoglycerate dehydrogenase (EC 1.1.1.95); 2-oxoglutarate reductase (EC 1.1.1.399). Genes: AR543_16650 (A0A172ZIK8)
  (2R)-3-phosphoglycerate + NAD(+) = 3-phosphooxypyruvate + NADH + H(+) [RHEA:12641]
  (R)-2-hydroxyglutarate + NAD(+) = 2-oxoglutarate + NADH + H(+) [RHEA:49612]
Step 2 of 3: phosphoserine transaminase (EC 2.6.1.52). Genes: serC (AR543_09430, A0A172ZG03)
  O-phospho-L-serine + 2-oxoglutarate = 3-phosphooxypyruvate + L-glutamate [RHEA:14329]
  4-(phosphooxy)-L-threonine + 2-oxoglutarate = (R)-3-hydroxy-2-oxo-4-phosphooxybutanoate + L-glutamate [RHEA:16573]

Pathway: L-serine biosynthesis (amino-acid biosynthesis) in Paenibacillus bovis.
